Organism: Triticum dicoccoides
Source: MapMan bin assignment (PLAZA 5.0)

Genes assigned to this bin (2):
- LOC119278066 (cyclin-dependent kinase D-1)
- LOC119341901 (cyclin-dependent kinase D-1-like)

MapMan bin: DNA damage response > nucleotide excision repair (NER) > multi-functional TFIIh complex > CAK kinase module > cyclin-dependent kinase subunit
Identifier: 14.6.3.1.3
Parent bin: DNA damage response > nucleotide excision repair (NER) > multi-functional TFIIh complex > CAK kinase module
